Organism: Azomonas agilis. Proteins placed by automatic annotation (unreviewed entries).

Sub-pathway: 2-amino-4-hydroxy-6-hydroxymethyl-7,8-dihydropteridine diphosphate from 7,8-dihydroneopterin triphosphate
Step 3 of 4: dihydroneopterin aldolase (EC 4.1.2.25); 7,8-dihydroneopterin epimerase (EC 5.1.99.8). Genes: LX59_02393 (A0A562I1A4)
  7,8-dihydroneopterin = 6-hydroxymethyl-7,8-dihydropterin + glycolaldehyde [RHEA:10540]
  7,8-dihydroneopterin = 7,8-dihydromonapterin [RHEA:45328]

Sub-pathway: 7,8-dihydrofolate from 2-amino-4-hydroxy-6-hydroxymethyl-7,8-dihydropteridine diphosphate and 4-aminobenzoate
Step 2 of 2: tetrahydrofolate synthase (EC 6.3.2.17); dihydrofolate synthase (EC 6.3.2.12). Genes: LX59_00598 (A0A562J031)
  (6S)-5,6,7,8-tetrahydrofolyl-(gamma-L-Glu)(n) + L-glutamate + ATP = (6S)-5,6,7,8-tetrahydrofolyl-(gamma-L-Glu)(n+1) + ADP + phosphate + H(+) [RHEA:10580]
  7,8-dihydropteroate + L-glutamate + ATP = 7,8-dihydrofolate + ADP + phosphate + H(+) [RHEA:23584]
  10-formyltetrahydrofolyl-(gamma-L-Glu)(n) + L-glutamate + ATP = 10-formyltetrahydrofolyl-(gamma-L-Glu)(n+1) + ADP + phosphate + H(+) [RHEA:51904]
  (6R)-5,10-methylenetetrahydrofolyl-(gamma-L-Glu)(n) + L-glutamate + ATP = (6R)-5,10-methylenetetrahydrofolyl-(gamma-L-Glu)(n+1) + ADP + phosphate + H(+) [RHEA:51912]

Sub-pathway: 5,6,7,8-tetrahydrofolate from 7,8-dihydrofolate
Step 1 of 1: dihydrofolate reductase (EC 1.5.1.3). Genes: LX59_02634 (A0A562HZL5)
  (6S)-5,6,7,8-tetrahydrofolate + NADP(+) = 7,8-dihydrofolate + NADPH + H(+) [RHEA:15009]

Not placed at a step:
Other members. Genes: LX59_02392 (A0A562I148), LX59_00286 (A0A562J2M0)

Pathway: tetrahydrofolate biosynthesis (cofactor biosynthesis) in Azomonas agilis.
